Target: Ptn
Organism: Mus musculus (translated from human by orthology)
Identifier: P63089
Protein name: Pleiotrophin

Regulation collected from pathway and interaction resources:
- Alk (ALK tyrosine kinase receptor) activates Ptn [DIP, HINT, HPRD, PhosphoPoint, SPIKE, Wang; PMID 1848244, 11278720, 16713569]
- Ptprz1 (Receptor-type tyrosine-protein phosphatase zeta) inhibits Ptn [BioGRID, CellPhoneDB, HPMR, HPRD, SPIKE, Wang; PMID 10706604, 16814777, 16713569]
- Sdc3 (Syndecan-3) activates Ptn [HPRD, SPIKE, Wang; PMID 8175719, 16713569]
- Hoxa5 (Homeobox protein Hox-A5) induces transcription of Ptn [DoRothEA-A, ExTRI, HTRI, HTRIdb, PAZAR, TFactS, TRRUST, DoRothEA confidence A; PMID 15757903]
- Jun (Transcription factor Jun) induces transcription of Ptn [ExTRI, HOCOMOCO, TRRUST, DoRothEA confidence A; PMID 16199533]
- Sox10 (Transcription factor SOX-10) induces transcription of Ptn [HTRI, HTRIdb, DoRothEA confidence D; PMID 18786246]
- Sp1 induces transcription of Ptn [ExTRI, RegNetwork, TRED, TRRUST, DoRothEA confidence A; PMID 10962555]
- Binding partners, no direction known: Actb [HPRD, SPIKE; PMID 9739080, 16713569]; Apobec3 [HPRD, SPIKE; PMID 16169070, 16713569]; Arih2 [HPRD, SPIKE; PMID 16169070, 16713569]; Arl15 [HPRD, SPIKE; PMID 16169070, 16713569]; Atp5f1c [HPRD, SPIKE; PMID 16169070, 16713569]; Atrx [HPRD, SPIKE; PMID 16169070, 16713569]; Bard1 [HPRD, SPIKE; PMID 15383276, 16713569]; Bccip [HPRD, SPIKE; PMID 16169070, 16713569]; Bloc1s1 [HPRD, SPIKE; PMID 16169070, 16713569]; Bmi1 [HPRD, SPIKE; PMID 16169070, 16713569]; Cacnb4 [HPRD, SPIKE; PMID 16169070, 16713569]; Capzb [HPRD, SPIKE; PMID 16169070, 16713569]; Cdk5rap2 [HPRD, SPIKE; PMID 16169070, 16713569]; Cga [HPRD, SPIKE; PMID 16169070, 16713569]; Chd3 [HPRD, Lit-BM-17, SPIKE; PMID 15383276, 16169070, 16713569]; Cox6c [HPRD, SPIKE; PMID 16169070, 16713569]; Crct1 [HPRD, SPIKE; PMID 16169070, 16713569]; Creld1 [HPRD, SPIKE; PMID 16169070, 16713569]; Csta [HPRD, SPIKE; PMID 16169070, 16713569]; Csta2 [HPRD, SPIKE; PMID 16169070, 16713569]; Csta3 [HPRD, SPIKE; PMID 16169070, 16713569]; Cstdc4 [HPRD, SPIKE; PMID 16169070, 16713569]; Cstdc5 [HPRD, SPIKE; PMID 16169070, 16713569]; Cstdc6 [HPRD, SPIKE; PMID 16169070, 16713569]; Dnajb11 [HPRD, Lit-BM-17, SPIKE; PMID 16169070, 21900206, 16713569]; Dusp12 [HPRD, SPIKE; PMID 16169070, 16713569]; Eif3f [HPRD, SPIKE; PMID 16169070, 16713569]; Eva1a [HPRD, SPIKE; PMID 16169070, 17145710]; Fez1 [HPRD, SPIKE; PMID 15383276, 16713569]; Ftl1 [HPRD, SPIKE; PMID 16169070, 16713569]
- Binding partners, no direction known: Gadd45g [HPRD, SPIKE; PMID 15383276, 16713569]; Gipc2 [HPRD, SPIKE; PMID 16169070]; Glyat [HPRD, SPIKE; PMID 16169070, 16713569]; Gm49368 [HINT, IntAct; PMID 28939773]; Gpd1 [HPRD, SPIKE; PMID 16169070, 16713569]; Gsdme [HPRD, SPIKE; PMID 16169070, 16713569]; Gstp1 [HPRD, SPIKE; PMID 16169070, 16713569]; Gstp2 [HPRD, SPIKE; PMID 16169070, 16713569]; Gtf2f1 [HPRD, SPIKE; PMID 16169070, 16713569]; Hgh1 [HPRD, SPIKE; PMID 16169070, 17145710]; Hspbap1 [HPRD, SPIKE; PMID 16169070, 16713569]; Itgam [HINT, IntAct; PMID 28939773]; Itsn2 [HPRD, SPIKE; PMID 16169070, 16713569]; Kpnb1 [HPRD, SPIKE; PMID 15383276, 16713569]; Lama4 [HPRD, SPIKE; PMID 16169070, 16713569]; Luc7l2 [HPRD, SPIKE; PMID 16169070, 16713569]; Mad2l1bp [HPRD, SPIKE; PMID 16169070, 16713569]; Mkks [HPRD, SPIKE; PMID 16169070, 16713569]; Mllt3 [HPRD, SPIKE; PMID 16169070, 16713569]; Mycbp [HPRD, SPIKE; PMID 16169070, 16713569]; Nap1l5 [HPRD, SPIKE; PMID 16169070, 16713569]; Ncan [HPRD, SPIKE; PMID 9507007, 16713569]; P4hb [HPRD, SPIKE; PMID 16169070, 16713569]; Pias4 [HPRD, SPIKE; PMID 15383276, 16713569]; Pmf1 [HPRD, SPIKE; PMID 16169070, 16713569]; Ppp2ca [HPRD, SPIKE; PMID 16169070, 16713569]; Psmb10 [HPRD, SPIKE; PMID 16169070, 16713569]; Psmd11 [HPRD, SPIKE; PMID 16169070, 16713569]; Psmd2 [HPRD, SPIKE; PMID 16169070, 16713569]; Ptn [HINT, HPRD; PMID 10600521, 15383276]
- Binding partners, no direction known: Rack1 [HPRD, SPIKE; PMID 16169070, 16713569]; Rit1 [HPRD, SPIKE; PMID 16169070, 16713569]; Rplp1 [HPRD, SPIKE; PMID 16169070, 16713569]; Sat1 [HPRD, SPIKE; PMID 16169070, 16713569]; Sgsm2 [HPRD, SPIKE; PMID 16169070, 16713569]; Sgta [HPRD, Lit-BM-17, SPIKE; PMID 16169070, 21988832, 16713569]; Slc25a36 [HPRD, SPIKE; PMID 16169070, 17145710]; Sncaip [HPRD, SPIKE; PMID 16169070, 16713569]; Spin1 [HPRD, SPIKE; PMID 16169070, 16713569]; Ssr1 [HPRD, SPIKE; PMID 16169070, 16713569]; Stc2 [HPRD, SPIKE; PMID 16169070, 16713569]; Stfa1 [HPRD, SPIKE; PMID 16169070, 16713569]; Stfa2 [HPRD, SPIKE; PMID 16169070, 16713569]; Stfa2l1 [HPRD, SPIKE; PMID 16169070, 16713569]; Stfa3 [HPRD, SPIKE; PMID 16169070, 16713569]; Supt7l [HPRD, SPIKE; PMID 16169070, 17145710]; Tac3 [HPRD, SPIKE; PMID 16169070, 16713569]; Taf1d [HPRD, Lit-BM-17, SPIKE; PMID 16169070, 21900206]; Tbrg4 [HPRD, SPIKE; PMID 16169070, 16713569]; Tomm20 [HPRD, SPIKE; PMID 16169070, 16713569]; Trp53bp2 [HPRD, SPIKE; PMID 16169070, 16713569]; Txndc9 [HPRD, SPIKE; PMID 16169070, 16713569]; Ubqln4 [HPRD, Lit-BM-17, SPIKE; PMID 16169070, 16713569]; Utp3 [HPRD, SPIKE; PMID 16169070]; Wfdc2 [HPRD, SPIKE; PMID 16169070, 16713569]